Degradation of flavonoids - Mycolicibacterium anyangense
KEGG pathway many00946
Organism: Mycolicibacterium anyangense (Prokaryotes > Bacteria > Actinomycetota > Mycolicibacterium)
The steps and any description are KEGG's general ones. This genome's genes are matched to them by orthology.
Class: Metabolism > Biosynthesis of other secondary metabolites

Flavonoids are polyphenolic compounds with the C6-C3-C6 skeleton structure. Natural flavonoids, including their O-glycoside and C-glycoside forms, are synthesized as plant secondary metabolites and thus ubiquitously found in foods of plant origin. Because of the potential health benefits of dietary flavonoids, there has been much interest in characterizing the involvement of gut microbiome and identifying key metabolites and their interactions. For example, equol metabolized from soy products is known to have estrogenic activity.

Reactions
- Daidzin => Daidzein. Daidzin + H2O <=> Daidzein + beta-D-Glucose (R13051, EC 3.2.1.21). Catalysed by beta-glucosidase: MANY_50630.
- Genistin => Genistein. Genistin + H2O <=> Genistein + beta-D-Glucose (R13052, EC 3.2.1.21). Catalysed by beta-glucosidase: MANY_50630.
- Isoquercitrin => Quercetin. Isoquercitrin + H2O <=> Quercetin + beta-D-Glucose (R13065, EC 3.2.1.21). Catalysed by beta-glucosidase: MANY_50630.
- Naringenin 7-O-beta-D-glucoside => Naringenin. Naringenin 7-O-beta-D-glucoside + H2O <=> Naringenin + beta-D-Glucose (R13081, EC 3.2.1.21). Catalysed by beta-glucosidase: MANY_50630.
